One subsystem of 16bestgem Ascophyllum nodosum MALE, a genome-scale metabolic model of Ascophyllum nodosum: 3 reactions and 17 genes.

1. Cytidine aminohydrolase
   cytidine + H+ + H2O => uridine + ammonium  (cytosol)
   Genes: (A_nodosum_M_contig419_59_1) or (A_nodosum_M_contig1883_5_5) or (A_nodosum_M_contig1883_5_5 and A_nodosum_M_contig113_75_1) or (A_nodosum_M_contig1265_25_1)

2. ATP:uridine 5'-phosphotransferase
   uridine + ATP => H+ + UMP + ADP  (cytosol)
   Genes: (A_nodosum_M_contig1808_1_1) or (A_nodosum_M_contig345_44_1) or (A_nodosum_M_contig1524_8_1) or (A_nodosum_M_contig46_20_1) or (A_nodosum_M_contig1066_6_2) or (A_nodosum_M_contig598_35_1) or (A_nodosum_M_contig740_23_1) or (A_nodosum_M_contig36_83_2) or (A_nodosum_M_contig46_21_1) or (A_nodosum_M_contig2311_1_2) or (A_nodosum_M_contig46_18_1) or (A_nodosum_M_contig8136_3_1 and A_nodosum_M_contig8382_13_1)

3. ATP:cytidine 5'-phosphotransferase
   cytidine + ATP => ADP + H+ + CMP  (cytosol)
   Genes: (A_nodosum_M_contig1808_1_1) or (A_nodosum_M_contig1524_8_1) or (A_nodosum_M_contig2311_1_2) or (A_nodosum_M_contig46_18_1) or (A_nodosum_M_contig1066_6_2) or (A_nodosum_M_contig345_44_1) or (A_nodosum_M_contig46_20_1) or (A_nodosum_M_contig740_23_1) or (A_nodosum_M_contig598_35_1) or (A_nodosum_M_contig36_83_2) or (A_nodosum_M_contig46_21_1) or (A_nodosum_M_contig8136_3_1 and A_nodosum_M_contig8382_13_1)

Genes: A_nodosum_M_contig419_59_1, A_nodosum_M_contig1883_5_5, A_nodosum_M_contig113_75_1, A_nodosum_M_contig1265_25_1, A_nodosum_M_contig1808_1_1, A_nodosum_M_contig1524_8_1, A_nodosum_M_contig2311_1_2, A_nodosum_M_contig46_18_1, A_nodosum_M_contig1066_6_2, A_nodosum_M_contig345_44_1, A_nodosum_M_contig46_20_1, A_nodosum_M_contig740_23_1, A_nodosum_M_contig598_35_1, A_nodosum_M_contig36_83_2, A_nodosum_M_contig46_21_1, A_nodosum_M_contig8136_3_1, A_nodosum_M_contig8382_13_1

Subsystem: pyrimidine ribonucleosides salvage I